Xenobiotics metabolism in Staphylococcus lugdunensis ACS 027 V Sch2
Subsystem of AGORA2 Staphylococcus lugdunensis ACS 027 V Sch2, a genome-scale metabolic model of Staphylococcus lugdunensis ACS 027 V Sch2, version 2.01. It holds 34 reactions and 29 genes.

1. alcophosphamide:NAD+ oxidoreductase (APOR)
   Aldophosphamide + H+ + NADH <-> Alcophosphamide + NAD+  (cytosol)
   Genes: WP_002478916.1 or HMPREF9308_RS11610 or WP_002478604.1

2. benzene-1,4-dicarboxylate, NADH:oxygen oxidoreductase (BDCOR)
   1,4-Benzenedicarboxylic acid + H+ + NADH + O2 -> (3S,4R)-3,4-Dihydroxycyclohexa-1,5-diene-1,4-dicarboxylate + NAD+  (cytosol)
   Genes: WP_002478385.1

3. 2-carboxybenzaldehyde dehydrogenase (CBZALDDH)
   H2O + NAD+ + o-Formylbenzoic acid <-> 2 H+ + NADH + Phthalate  (cytosol)
   Genes: HMPREF9308_RS02600 or WP_002478206.1

4. Acetyl-CoA:chloramphenicol O3-acetyltransferase (CHLAT)
   Acetyl-CoA + Chloramphenicol <-> Chloramphenicol 3-acetate + CoA  (cytosol)
   Genes: WP_002479196.1 or HMPREF9308_RS09760

5. Cyanohydrin benzaldehyde-lyase (CHNZALDL)
   Cyanohydrin <-> hydrogen cyanide + Ketone  (cytosol)
   Genes: WP_002479107.1

6. cis-3-Chloro-2-propene-1-ol:NAD+ oxidoreductase (CLPOR)
   cis-3-Chloro-2-propene-1-ol + NAD+ <-> cis-3-Chloroallyl aldehyde + H+ + NADH  (cytosol)
   Genes: WP_002478604.1 or WP_002478916.1 or HMPREF9308_RS11610

7. Cyromazine hydrolase (CMZNH)
   Cyclopropylmelamine + H2O + H+ <-> N-Cyclopropylammeline + Ammonium  (cytosol)
   Genes: HMPREF9308_RS01810

8. N-Cyclopropylammeline Hydrolase (CPAMLNH)
   N-Cyclopropylammeline + H2O + H+ <-> N-Cyclopropylammelide + Ammonium  (cytosol)
   Genes: HMPREF9308_RS01810

9. N-Cyclopropylammelide Hydrolase (CPALDH)
   N-Cyclopropylammelide + H2O + H+ <-> Cyanuric acid + Cyclopropylamine  (cytosol)
   Genes: HMPREF9308_RS01810

10. Malonyl-CoA:3,4-dichloroaniline N-malonyltransferase (DCAMT)
   3,4-Dichloroaniline + Malonyl-CoA <-> N-(3,4-Dichlorophenyl)-malonamate + CoA  (cytosol)
   Genes: HMPREF9308_RS08790

11. Dichloromethane chloride-lyase (chloride-hydrolysing) (DCMTHCL)
   Dichloromethane + H2O <-> 2 Hydrochloric Acid + formaldehyde  (cytosol)
   Genes: WP_002478417.1 or HMPREF9308_RS04470

12. formaldehyde:NAD+ oxidoreductase (mycothiol-formylating) (FALDOR)
   formaldehyde + Mycothiol + NAD+ <-> H+ + NADH + S-Formylmycothiol  (cytosol)
   Genes: WP_002478206.1 or HMPREF9308_RS02600

13. 5,6-dihydro-5-fluorouracil amidohydrolase (DHFUAH)
   5,6-Dihydro-5-fluorouracil + H2O <-> alpha-Fluoro-beta-ureidopropionic acid + H+  (cytosol)
   Genes: HMPREF9308_RS06220

14. 5-deoxy-5-fluorocytidine aminohydrolase (DOFCAH)
   5-Deoxy-5-fluorocytidine + H2O + H+ <-> 5-Deoxy-5-fluorouridine + Ammonium  (cytosol)
   Genes: HMPREF9308_RS04185

15. ATP:5-fluorodeoxyuridine 5-phosphotransferase (FDOUPT)
   5-Fluorodeoxyuridine + ATP <-> 5-Fluorodeoxyuridine monophosphate + ADP  (cytosol)
   Genes: WP_002478535.1

16. 5-fluorouridine monophosphate:diphosphate phospho-alpha-D-ribosyl-transferase (FUMNPRT)
   5-Fluorouracil + H+ + 5-Phospho-alpha-D-ribose 1-diphosphate <-> 5-Fluorouridine monophosphate + Diphosphate  (cytosol)
   Genes: HMPREF9308_RS04150 or WP_002459448.1

17. ATP:guanidinoethyyl-methyl-phosphate phosphotransferase (GEMPPT)
   ATP + Guanidinoethyl methyl phosphate <-> ADP + H+ + N-Phosphoguanidinoethyl methyl phosphate  (cytosol)
   Genes: HMPREF9308_RS06000

18. 2-hydroxybiphenyl-2-sulfinate sulfohydrolase (HBPSSH)
   H2O + 2-(2-Hydroxyphenyl)benzenesulfinate <-> 2-Hydroxybiphenyl + H+ + Sulfite  (cytosol)
   Genes: WP_037553710.1

19. Trichloroethanol:NAD+ Oxidoreductase (HMR_7038), EC 1.1.1.1
   Chloral Hydrate + H+ + NADH -> Trichloroethanol + H2O + NAD+  (cytosol)
   Genes: WP_002478916.1 or HMPREF9308_RS11610 or WP_002478604.1

20. 4-Hydroxymethylsalicylaldehyde: NAD+ Oxidoreductase (HMSALDOR)
   2-Hydroxy-4-hydroxymethyl-benzaldehyde + H2O + NAD+ <-> 4-Hydroxymethylsalicylate + 2 H+ + NADH  (cytosol)
   Genes: WP_002478206.1 or HMPREF9308_RS02600

21. 1-Hydroxy-2-naphthaldehyde: NAD+ Oxidoreductase (HNALDOR)
   1-Hydroxy-2-naphthaldehyde + H2O + NAD+ <-> 1-Hydroxy-2-naphthoate + 2 H+ + NADH  (cytosol)
   Genes: HMPREF9308_RS02600 or WP_002478206.1

22. 4-hydroxy-5-phenyltetrahydro-1,3-oxazin-2-one:NAD+ oxidoreductase (HPTHOOR)
   4-Hydroxy-5-phenyltetrahydro-1,3-oxazin-2-one + NAD+ <-> 5-Phenyl-1,3-oxazinane-2,4-dione + H+ + NADH  (cytosol)
   Genes: WP_002478916.1 or HMPREF9308_RS11610 or WP_002478604.1

23. ATP:5-methyldeoxycytidine-5-phosphate phosphotransferase (MDOCPPT)
   ATP + Deoxy-5-methylcytidylate <-> 5-Methyldeoxycytidine diphosphate + ADP  (cytosol)
   Genes: pyrH [WP_002459287.1]

24. 3-Methylsalicylaldehyde: NAD+ Oxidoreductase (MSALDOR)
   H2O + 2-Hydroxy-3-methylbenzaldehyde + NAD+ <-> 3-Methylsalicylate + 2 H+ + NADH  (cytosol)
   Genes: HMPREF9308_RS02600 or WP_002478206.1

25. 1-Naphthaldehyde: NAD+ Oxidoreductase (NPTHALDOR)
   1-Naphthaldehyde + H2O + NAD+ <-> alpha-Naphthoic acid + 2 H+ + NADH  (cytosol)
   Genes: HMPREF9308_RS02600 or WP_002478206.1

26. 2-Naphthaldehyde: NAD+ Oxidoreductase (NPTHLTOR)
   2-Naphthaldehyde + H2O + NAD+ <-> beta-Naphthoic acid + 2 H+ + NADH  (cytosol)
   Genes: HMPREF9308_RS02600 or WP_002478206.1

27. Penicillin hydrolase (PCNH)
   H2O + Penicillin <-> H+ + Penicilloic acid  (cytosol)
   Genes: HMPREF9308_RS06220

28. Pentanamide amidohydrolase (PENTAMH)
   H2O + Pentanamide <-> Valeric Acid + Ammonium  (cytosol)
   Genes: WP_002459760.1 or WP_002478097.1 or AL499_RS04870 [WP_002479364.1] or WP_002478096.1

29. Penicillin G Hydrolase (PNCLNH)
   H2O + Penicillin G -> Benzylpenicilloic acid + H+  (cytosol)
   Genes: HMPREF9308_RS06220

30. 2-phenyl-1,3-propanediol monocarbamate:NAD+ oxidoreductase (PPDMCOR)
   2-Phenyl-1,3-propanediol monocarbamate + NAD+ <-> 3-Carbamoyl-2-phenylpropionaldehyde + H+ + NADH  (cytosol)
   Genes: HMPREF9308_RS11610 or WP_002478916.1 or WP_002478604.1

31. ATP:streptomycin 6-phosphotransferase (SMCNPT)
   ATP + Streptomycin <-> ADP + Streptomycin 6-phosphate  (cytosol)
   Genes: HMPREF9308_RS11820 or HMPREF9308_RS11815

32. trans-3-Chloro-2-propene-1-ol:NAD+ oxidoreductase (TCLPOR)
   NAD+ + trans-3-Chloro-2-propene-1-ol <-> H+ + NADH + trans-3-Chloroallyl aldehyde  (cytosol)
   Genes: WP_002478604.1 or WP_002478916.1 or HMPREF9308_RS11610

33. 6-thioinosine 5-monophosphate:NAD+ oxidoreductase (TIMNPOR)
   6-Thioinosine 5-monophosphate + H2O + NAD+ <-> 6-Thioxanthine 5-monophosphate + H+ + NADH  (cytosol)
   Genes: WP_002479252.1

34. ATP:viomycin O-phosphotransferase (VMCNPT)
   ATP + Viomycin <-> ADP + H+ + O-Phosphoviomycin  (cytosol)
   Genes: WP_002477949.1